Cellular respiration > tricarboxylic acid cycle
Zostera marina, MapMan bin assignment (PLAZA 5.0)

Identifier: 2.3
Parent bin: Cellular respiration
Child terms with annotated genes: Cellular respiration > tricarboxylic acid cycle > citrate synthase (1); Cellular respiration > tricarboxylic acid cycle > aconitase (2); Cellular respiration > tricarboxylic acid cycle > isocitrate dehydrogenase heterodimer (3); Cellular respiration > tricarboxylic acid cycle > 2-oxoglutarate dehydrogenase complex (4); Cellular respiration > tricarboxylic acid cycle > succinyl-CoA ligase heterodimer (2); Cellular respiration > tricarboxylic acid cycle > succinate dehydrogenase complex (10); Cellular respiration > tricarboxylic acid cycle > fumarase (1); Cellular respiration > tricarboxylic acid cycle > mitochondrial NAD-dependent malate dehydrogenase (1); Cellular respiration > tricarboxylic acid cycle > mitochondrial NAD-dependent malic enzyme (2)

Cellular respiration > tricarboxylic acid cycle > citrate synthase (1):
- Zosma02g23280

Cellular respiration > tricarboxylic acid cycle > aconitase (2):
Zosma03g25000, Zosma01g31030

Cellular respiration > tricarboxylic acid cycle > isocitrate dehydrogenase heterodimer (3):
Zosma04g25800, Zosma01g42300, Zosma05g11680

Cellular respiration > tricarboxylic acid cycle > 2-oxoglutarate dehydrogenase complex (4):
Zosma01g16670 Zosma01g37120 Zosma01g42090 Zosma05g22820

Cellular respiration > tricarboxylic acid cycle > succinyl-CoA ligase heterodimer (2):
- Zosma03g21130
- Zosma01g38100

Cellular respiration > tricarboxylic acid cycle > succinate dehydrogenase complex (10):
Zosma01g33520, Zosma02g04110, Zosma02g04160, Zosma05g02680, Zosma05g02840, Zosma05g06700, Zosma05g08170, Zosma05g11580, Zosma06g08070, Zosma07g01440

Cellular respiration > tricarboxylic acid cycle > fumarase (1):
Zosma04g19680

Cellular respiration > tricarboxylic acid cycle > mitochondrial NAD-dependent malate dehydrogenase (1):
- Zosma05g25130

Cellular respiration > tricarboxylic acid cycle > mitochondrial NAD-dependent malic enzyme (2):
- Zosma02g15720
- Zosma03g28480
